# mRNA surveillance pathway - Grus americana (Whooping crane)
KEGG pathway game03015
Organism: Grus americana (Whooping crane) (Eukaryotes > Animals > Birds > other Neoaves)
Derived from the reference map by orthology, which does not show that the pathway is active here.
Only part of this genome's gene assignments is listed here.
Class: Genetic Information Processing > Translation

The mRNA surveillance pathway is a quality control mechanism that detects and degrades abnormal mRNAs. These pathways include nonsense-mediated mRNA decay (NMD), nonstop mRNA decay (NSD), and no-go decay (NGD). NMD is a mechanism that eliminates mRNAs containing premature translation-termination codons (PTCs). In vertebrates, PTCs trigger efficient NMD when located upstream of an exon junction complex (EJC). Upf3, together with Upf1 and Upf2, may signal the presence of the PTC to the 5'end of the transcript, resulting in decapping and rapid exonucleolytic digestion of the mRNA. In the NSD pathway, which targets mRNAs lacking termination codons, the ribosome is believed to translate through the 3' untranslated region and stall at the end of the poly(A) tail. NSD involves an eRF3-like protein, Ski7p, which is hypothesized to bind the empty A site of the ribosome and recruit the exosome to degrade the mRNA from the 3' end. NGD targets mRNAs with stalls in translation elongation for endonucleolytic cleavage in a process involving the Dom34 and Hbs1 proteins.

Interactions and regulation (reference wiring, genes placed by orthology):
- Key: -> activation, -| inhibition, => induced expression, =| repressed expression, --- binding, -+- dissociation, ..> indirect effect, -/- lost interaction, ... state change.
- NCBP1 --- NCBP2; UPF1
- NUDT21 --- CPSF7/CPSF6
- CLP1 --- PCF11
- the complex of FIP1L1 + CPSF3 + CPSF2 + CPSF4 --- the complex of WDR82 + PPP1CB/PPP1CA/PPP1CC + SSU72
- NXF1 --- NXT2
- SYMPK --- the complex of CSTF1 + CSTF2 + CSTF3
- DAZAP1/MSI2 --- PABPC4/PABPC1/PABPC1L
- ETF1 --- the complex of UPF1 + UPF2 + UPF3B
- the complex of UPF1 + UPF2 + UPF3B --- GSPT1
- GSPT1 --- PABPC4/PABPC1/PABPC1L
- SMG1 --- PPP2CB group (PPP2CB, PPP2CA, PPP2R1A, PPP2R2A, PPP2R2C, PPP2R2D, PPP2R2B, PPP2R3B, PPP2R3C, PPP2R3A, PPP2R5D, PPP2R5A, PPP2R5C, PPP2R5E); SMG7
- SMG1 -> UPF1 (phosphorylation, binding/association)
- SMG7 --- SMG5; UPF1
- SMG5 --- UPF1
- PPP2CB group --- SMG5; SMG6
- SMG6 --- UPF1

Genes:
- RNMT (129202132): mRNA (guanine-N7-)-methyltransferase [K00565; EC 2.1.1.56]
- ETF1 (129212796): peptide chain release factor subunit 1 [K03265]
- GSPT1 (129213136): peptide chain release factor subunit 3 [K03267]
- PPP2R1A (129197040): serine/threonine-protein phosphatase 2A regulatory subunit A [K03456]
- PPP2R2A (129196634): serine/threonine-protein phosphatase 2A regulatory subunit B [K04354]
- PPP2R2C (129205793): serine/threonine-protein phosphatase 2A regulatory subunit B [K04354]
- PPP2R2D (129209063): serine/threonine-protein phosphatase 2A regulatory subunit B [K04354]
- PPP2R2B (129212909): serine/threonine-protein phosphatase 2A regulatory subunit B [K04354]
- PPP2CB (129205868): serine/threonine-protein phosphatase 2A catalytic subunit [K04382; EC 3.1.3.16]
- PPP2CA (129212583): serine/threonine-protein phosphatase 2A catalytic subunit [K04382; EC 3.1.3.16]
- SYMPK (129200179): symplekin [K06100]
- PPP1CB (129205307): serine/threonine-protein phosphatase PP1 catalytic subunit [K06269; EC 3.1.3.16]
- PPP1CA (129207426): serine/threonine-protein phosphatase PP1 catalytic subunit [K06269; EC 3.1.3.16]
- PPP1CC (129213762): serine/threonine-protein phosphatase PP1 catalytic subunit [K06269; EC 3.1.3.16]
- SMG1 (129213084): serine/threonine-protein kinase SMG1 [K08873; EC 2.7.11.1]
- SMG6 (129214975): protein SMG6 [K11124; EC 3.1.-.-]
- SMG5 (129197630): protein SMG5 [K11125]
- PPP2R3B (129201891): serine/threonine-protein phosphatase 2A regulatory subunit B'' [K11583]
- PPP2R3C (129207398): serine/threonine-protein phosphatase 2A regulatory subunit B'' [K11583]
- PPP2R3A (129210091): serine/threonine-protein phosphatase 2A regulatory subunit B'' [K11583]
- PPP2R5D (129205420): serine/threonine-protein phosphatase 2A regulatory subunit B' [K11584]
- PPP2R5A (129205441): serine/threonine-protein phosphatase 2A regulatory subunit B' [K11584]
- PPP2R5C (129206664): serine/threonine-protein phosphatase 2A regulatory subunit B' [K11584]
- PPP2R5E (129207442): serine/threonine-protein phosphatase 2A regulatory subunit B' [K11584]
- RBM8A (129197720): RNA-binding protein 8A [K12876]
- MAGOH (129209731): protein mago nashi [K12877]
- ALYREF (129214820): THO complex subunit 4 [K12881]
- NCBP1 (129199791): nuclear cap-binding protein subunit 1 [K12882]
- NCBP2 (129210116): nuclear cap-binding protein subunit 2 [K12883]
- EIF4A3 (129204775): ATP-dependent RNA helicase [K13025; EC 5.6.2.7]
- FUS (129199000): RNA-binding protein FUS [K13098]
- PNN (129207506): pinin [K13114]
- PABPC4 (129195895): polyadenylate-binding protein [K13126]
- PABPC1 (129202233): polyadenylate-binding protein [K13126]
- PABPC1L (129214172): polyadenylate-binding protein [K13126]
- SRRM1 (129195784): serine/arginine repetitive matrix protein 1 [K13171]
- RNGTT (129203924): mRNA-capping enzyme [K13917; EC 2.7.7.50, 3.6.1.74]
- NXF1 (129198753): nuclear RNA export factor [K14284]
- NXT2 (129211626): NTF2-related export protein 1/2 [K14285]
- PYM1 (129198117): partner of Y14 and mago [K14294]
- CASC3 (129195452): protein CASC3 [K14323]
- SAP18 (129201415): histone deacetylase complex subunit SAP18 [K14324]
- RNPS1 (129213367): RNA-binding protein with serine-rich domain 1 [K14325]
- UPF1 (129197385): regulator of nonsense transcripts 1 [K14326; EC 5.6.2.5, 5.6.2.3]
- UPF2 (129206524): regulator of nonsense transcripts 2 [K14327]
- UPF3B (129211854): regulator of nonsense transcripts 3 [K14328]
- PAPOLA (129206537): poly(A) polymerase [K14376; EC 2.7.7.19]
- PABPN1L (129212310): polyadenylate-binding protein 2 [K14396]
- NUDT21 (129212276): cleavage and polyadenylation specificity factor subunit 5 [K14397]
- CPSF7 (129207359): cleavage and polyadenylation specificity factor subunit 6/7 [K14398]
- CPSF6 (129214679): cleavage and polyadenylation specificity factor subunit 6/7 [K14398]
- CLP1 (129207698): polyribonucleotide 5'-hydroxyl-kinase [K14399; EC 2.7.1.78]
- PCF11 (129203729): pre-mRNA cleavage complex 2 protein Pcf11 [K14400]
- CPSF2 (129206970): cleavage and polyadenylation specificity factor subunit 2 [K14402]
- CPSF3 (129204345): cleavage and polyadenylation specificity factor subunit 3 [K14403; EC 3.1.27.-]
- CPSF4 (129213221): cleavage and polyadenylation specificity factor subunit 4 [K14404]
- FIP1L1 (129205757): pre-mRNA 3'-end-processing factor FIP1 [K14405]
- CSTF1 (129214064): cleavage stimulation factor subunit 1 [K14406]
- CSTF2 (129211858): cleavage stimulation factor subunit 2 [K14407]
- CSTF3 (129207588): cleavage stimulation factor subunit 3 [K14408]
- SMG7 (129209220): protein SMG7 [K14409]
- DAZAP1 (129197123): RNA-binding protein Musashi [K14411]
- MSI2 (129214960): RNA-binding protein Musashi [K14411]
- HBS1L (129205407): elongation factor 1 alpha-like protein [K14416]
- WDR82 (129211220): COMPASS component SWD2 [K14962]
- SSU72 (129215723): RNA polymerase II subunit A C-terminal domain phosphatase SSU72 [K15544; EC 3.1.3.16]
- 129215874: ATP-dependent RNA helicase DDX19/DBP5 [K18655; EC 5.6.2.7]
- GLE1 (129215490): nucleoporin GLE1 [K18723]
- TARDBP (129215710): TAR DNA-binding protein 43 [K23600]
